A KEGG organism pathway
Organism: Papaver somniferum (opium poppy) (Eukaryotes > Plants > Eudicots > Poppy family)
Projected from a reference pathway through KEGG orthologs, so not all of it need apply to this organism.

Reaction sequence 1:
Step 1: CO2 + D-Ribulose 1,5-bisphosphate => 3-Phospho-D-glycerate. D-Ribulose 1,5-bisphosphate + CO2 + H2O <=> 2 3-Phospho-D-glycerate (R00024, EC 4.1.1.39). Catalysed by ribulose-bisphosphate carboxylase large chain: rbcL (26895709); ribulose-bisphosphate carboxylase small chain: 113306566, 113306640, 113275056, 113329509, 113329536, 113293231, 113304659, 113318867, 113318875, 113318903, 113330054, 113356035, 113356086, 113361997.
Step 2: 3-Phospho-D-glycerate => 3-Phospho-D-glyceroyl phosphate. ATP + 3-Phospho-D-glycerate <=> ADP + 3-Phospho-D-glyceroyl phosphate (R01512, EC 2.7.2.3). Catalysed by phosphoglycerate kinase: 113277550, 113290047, 113343512, 113343551, 113331765, 113337816, 113279948, 113307786, 113313474, 113323295, 113298652, 113312405, 113343431, 113306215.
Step 3: 3-Phospho-D-glyceroyl phosphate => D-Glyceraldehyde 3-phosphate. D-Glyceraldehyde 3-phosphate + Orthophosphate + NAD+ <=> 3-Phospho-D-glyceroyl phosphate + NADH + H+ (R01061, EC 1.2.1.12). Catalysed by glyceraldehyde 3-phosphate dehydrogenase (phosphorylating): 113281052, 113295260, 113287315, 113298191, 113302631, 113276531. Alternatively: D-Glyceraldehyde 3-phosphate + Orthophosphate + NADP+ <=> 3-Phospho-D-glyceroyl phosphate + NADPH + H+ (R01063, EC 1.2.1.13). Catalysed by glyceraldehyde-3-phosphate dehydrogenase (NADP+) (phosphorylating): 113289632, 113298929, 113271433, 113281293.
Step 4: D-Glyceraldehyde 3-phosphate <=> Glycerone phosphate (R01015, EC 5.3.1.1). Catalysed by triosephosphate isomerase (TIM): 113312211, 113288868, 113322391, 113315762, 113290301.
Step 5: D-Glyceraldehyde 3-phosphate + Glycerone phosphate => D-Fructose 1,6-bisphosphate. D-Fructose 1,6-bisphosphate <=> Glycerone phosphate + D-Glyceraldehyde 3-phosphate (R01068, EC 4.1.2.13). Catalysed by fructose-bisphosphate aldolase, class I: 113321482, 113321923, 113322499, 113337564, 113309123, 113348940, 113348425, 113349801, 113357679.
Step 6: D-Fructose 1,6-bisphosphate => D-Fructose 6-phosphate. D-Fructose 1,6-bisphosphate + H2O <=> D-Fructose 6-phosphate + Orthophosphate (R00762, EC 3.1.3.11). Catalysed by fructose-1,6-bisphosphatase I: 113328404, 113296146, 113335444, 113337238, 113314464, 113311230, 113344678, 113344717, 113349712, 113357594, 113347255, 113360846.
Step 7: D-Fructose 6-phosphate + D-Glyceraldehyde 3-phosphate <=> D-Erythrose 4-phosphate + D-Xylulose 5-phosphate (R01067, EC 2.2.1.1). Catalysed by transketolase: 113311944, 113304940, 113275213.
Step 8: D-Erythrose 4-phosphate + Glycerone phosphate => Sedoheptulose 1,7-bisphosphate. Sedoheptulose 1,7-bisphosphate <=> Glycerone phosphate + D-Erythrose 4-phosphate (R01829, EC 4.1.2.13). Catalysed by fructose-bisphosphate aldolase, class I: 113321482, 113321923, 113322499, 113337564, 113309123, 113348940, 113348425, 113349801, 113357679.
Step 9: From the product of step 7: D-Erythrose 4-phosphate + D-Fructose 6-phosphate => Sedoheptulose 7-phosphate + D-Glyceraldehyde 3-phosphate. Sedoheptulose 7-phosphate + D-Glyceraldehyde 3-phosphate <=> D-Erythrose 4-phosphate + D-Fructose 6-phosphate (R08575, EC 2.2.1.2). Catalysed by transaldolase: 113284313, 113271400, 113281331, 113355491.
Step 10: From the product of step 8: Sedoheptulose 1,7-bisphosphate => Sedoheptulose 7-phosphate. Sedoheptulose 1,7-bisphosphate + H2O <=> Sedoheptulose 7-phosphate + Orthophosphate (R01845, EC 3.1.3.37). Catalysed by sedoheptulose-bisphosphatase: 113310770, 113338801.
Step 11: Sedoheptulose 7-phosphate + D-Glyceraldehyde 3-phosphate <=> D-Ribose 5-phosphate + D-Xylulose 5-phosphate (R01641, EC 2.2.1.1). Catalysed by transketolase: 113311944, 113304940, 113275213.
Step 12: D-Ribose 5-phosphate <=> D-Ribulose 5-phosphate (R01056, EC 5.3.1.6). Catalysed by ribose 5-phosphate isomerase A: 113299021, 113318036, 113326586, 113339826, 113296478, 113331456, 113318968, 113351206, 113358424, 113350557, 113353465, 113354115.
Step 13: From the product of step 11: D-Xylulose 5-phosphate => D-Ribulose 5-phosphate. D-Ribulose 5-phosphate <=> D-Xylulose 5-phosphate (R01529, EC 5.1.3.1). Catalysed by ribulose-phosphate 3-epimerase: 113300388, 113281495, 113318794, 113276590, 113359657.
Step 14: D-Ribulose 5-phosphate => D-Ribulose 1,5-bisphosphate. ATP + D-Ribulose 5-phosphate <=> ADP + D-Ribulose 1,5-bisphosphate (R01523, EC 2.7.1.19). Catalysed by phosphoribulokinase: 113301811, 113297611.

Reaction sequence 2:
Step 1: Phosphoenolpyruvate => Oxaloacetate. Orthophosphate + Oxaloacetate <=> H2O + Phosphoenolpyruvate + CO2 (R00345, EC 4.1.1.31). Catalysed by phosphoenolpyruvate carboxylase: 113344429, 113275659, 113302232, 113277292, 113297019, 113354474.
Step 2: Oxaloacetate <=> L-Aspartate. L-Aspartate + 2-Oxoglutarate <=> Oxaloacetate + L-Glutamate (R00355, EC 2.6.1.1). Catalysed by aspartate aminotransferase, cytoplasmic: 113303925, 113338059, 113348271, 113349091; aspartate aminotransferase, mitochondrial: 113302191, 113297005.
Step 3: L-Aspartate <=> Oxaloacetate. Reaction R00355 (113303925, 113338059, 113348271, 113349091, 113302191, 113297005), as in step 2 of reaction sequence 2.
Step 4: Oxaloacetate => (S)-Malate. (S)-Malate + NAD+ <=> Oxaloacetate + NADH + H+ (R00342, EC 1.1.1.37). Catalysed by malate dehydrogenase: 113317978, 113297221, 113302441, 113322485, 113313205, 113349930; malate dehydrogenase: 113297073, 113331979, 113334105, 113302262, 113317930, 113347368, 113347395.
Step 5: (S)-Malate => Pyruvate. (S)-Malate + NAD+ <=> Pyruvate + CO2 + NADH + H+ (R00214, EC 1.1.1.39). Catalysed by malate dehydrogenase (decarboxylating): 113326677, 113345817, 113322204, 113332529, 113332530, 113274902, 113304446.
Step 6: Pyruvate <=> L-Alanine. L-Alanine + 2-Oxoglutarate <=> Pyruvate + L-Glutamate (R00258, EC 2.6.1.2). Catalysed by alanine transaminase: 113328287, 113337177, 113328156; glutamate--glyoxylate aminotransferase: 113288598, 113318436, 113287399.
Step 7: L-Alanine <=> Pyruvate. Reaction R00258 (113328287, 113337177, 113328156, 113288598, 113318436, 113287399), as in step 6 of reaction sequence 2.
Step 8: Pyruvate => Phosphoenolpyruvate. ATP + Pyruvate + Orthophosphate <=> AMP + Phosphoenolpyruvate + Diphosphate (R00206, EC 2.7.9.1). Catalysed by pyruvate, orthophosphate dikinase: 113336741, 113357328.

Further reactions:
- Oxaloacetate => Phosphoenolpyruvate. ATP + Oxaloacetate <=> ADP + Phosphoenolpyruvate + CO2 (R00341, EC 4.1.1.49). Catalysed by phosphoenolpyruvate carboxykinase (ATP): 113276335, 113312309, 113333274, 113324328, 113347824, 113347413, 113350563.
- (S)-Malate <=> Pyruvate + CO2. (S)-Malate + NADP+ <=> Pyruvate + CO2 + NADPH + H+ (R00216, EC 1.1.1.40). Catalysed by malate dehydrogenase (oxaloacetate-decarboxylating)(NADP+): 113317875, 113341650, 113349200, 113348167.

Compounds on the reference map, across all species:
H2O; CO2; Pyruvate; Oxaloacetate; L-Alanine; L-Aspartate; Phosphoenolpyruvate; D-Fructose 6-phosphate; Glycerone phosphate; D-Ribose 5-phosphate; D-Glyceraldehyde 3-phosphate; (S)-Malate; 3-Phospho-D-glycerate; D-Ribulose 5-phosphate; D-Xylulose 5-phosphate; 3-Phospho-D-glyceroyl phosphate; D-Erythrose 4-phosphate; D-Fructose 1,6-bisphosphate; Sedoheptulose 1,7-bisphosphate; D-Ribulose 1,5-bisphosphate; Sedoheptulose 7-phosphate

This pathway is Carbon fixation in photosynthetic organisms - Papaver somniferum (opium poppy).
KEGG pathway psom00710
Class: Metabolism > Energy metabolism

Modules complete in this genome:
- C4-dicarboxylic acid cycle, phosphoenolpyruvate carboxykinase type (M00170)
- C4-dicarboxylic acid cycle, NAD - malic enzyme type (M00171)
- C4-dicarboxylic acid cycle, NADP - malic enzyme type (M00172)
- CAM (Crassulacean acid metabolism), dark (M00168)
- Reductive pentose phosphate cycle (Calvin cycle) (M00165)
- CAM (Crassulacean acid metabolism), light (M00169)

Related pathways:
- Glycolysis / Gluconeogenesis; Phenylalanine, tyrosine and tryptophan biosynthesis; Glyoxylate and dicarboxylate metabolism
